Organism: Trema orientale. Proteins placed by automatic annotation (unreviewed entries).

Sub-pathway: L-threonine from L-aspartate
Step 1 of 5: aspartate kinase (EC 2.7.2.4). Genes: TorRG33x02_356540 (A0A2P5A727), TorRG33x02_123990 (A0A2P5F1Z2)
  L-aspartate + ATP = 4-phospho-L-aspartate + ADP [RHEA:23776]
Step 2 of 5: aspartate-semialdehyde dehydrogenase (EC 1.2.1.11). Genes: TorRG33x02_224280 (A0A2P5E8F7)
  L-aspartate 4-semialdehyde + phosphate + NADP(+) = 4-phospho-L-aspartate + NADPH + H(+) [RHEA:24284]
Step 3 of 5: homoserine dehydrogenase (EC 1.1.1.3). Genes: TorRG33x02_027410 (A0A2P5FUG7)
  L-homoserine + NADP(+) = L-aspartate 4-semialdehyde + NADPH + H(+) [RHEA:15761]
Step 4 of 5: homoserine kinase (EC 2.7.1.39). Genes: TorRG33x02_141850 (A0A2P5EWJ3)
  L-homoserine + ATP = O-phospho-L-homoserine + ADP + H(+) [RHEA:13985]
Step 5 of 5: threonine synthase (EC 4.2.3.1). Genes: TorRG33x02_197940 (A0A2P5EFY5), TorRG33x02_081330 (A0A2P5FEH0)
  O-phospho-L-homoserine + H2O = L-threonine + phosphate [RHEA:10840]

Not placed at a step:
Other members. Genes: TorRG33x02_090700 (A0A2P5FBM1)

Pathway: L-threonine biosynthesis (amino-acid biosynthesis) in Trema orientale.
